A KEGG organism pathway
Organism: Salipiger sp. CCB-MM3 (Prokaryotes > Bacteria > Alphaproteobacteria > Salipiger)
Projected from a reference pathway through KEGG orthologs, so not all of it need apply to this organism.

Reactions:
  Geranylgeranyl diphosphate => Prephytoene diphosphate. 2 Geranylgeranyl diphosphate <=> Diphosphate + Prephytoene diphosphate (R02065, EC 2.5.1.32). Catalysed by 15-cis-phytoene synthase: AYJ57_03080.
  Prephytoene diphosphate => 15-cis-Phytoene. Prephytoene diphosphate <=> Diphosphate + 15-cis-Phytoene (R04218, EC 2.5.1.32). Catalysed by 15-cis-phytoene synthase: AYJ57_03080.
  Prephytoene diphosphate => 15-cis-Phytoene. Prephytoene diphosphate <=> all-trans-Phytoene + Diphosphate (R07270, EC 2.5.1.32). Catalysed by 15-cis-phytoene synthase: AYJ57_03080.

Name of this pathway: Carotenoid biosynthesis - Salipiger sp. CCB-MM3
KEGG pathway yan00906
Class: Metabolism > Metabolism of terpenoids and polyketides
